Organism: Geobacter pickeringii. Proteins placed by automatic annotation (unreviewed entries).

Member: D-glycero-beta-D-manno-heptose-7-phosphate kinase (EC 2.7.1.167); D-glycero-beta-D-manno-heptose 1-phosphate adenylyltransferase (EC 2.7.7.70). Genes: hldE (GPICK_05285, A0A0B5BFN3)
  D-glycero-beta-D-manno-heptose 7-phosphate + ATP = D-glycero-beta-D-manno-heptose 1,7-bisphosphate + ADP + H(+) [RHEA:27473]
  D-glycero-beta-D-manno-heptose 1-phosphate + ATP + H(+) = ADP-D-glycero-beta-D-manno-heptose + diphosphate [RHEA:27465]
Member: lipid IVA 3-deoxy-D-manno-octulosonic acid transferase (EC 2.4.99.12). Genes: GPICK_10460 (A0A0B5BI45)
  lipid IVA (E. coli) + CMP-3-deoxy-beta-D-manno-octulosonate = alpha-Kdo-(2->6)-lipid IVA (E. coli) + CMP + H(+) [RHEA:28066]

Pathway: LPS core biosynthesis (bacterial outer membrane biogenesis) in Geobacter pickeringii.
